Glycine cleavage in Cetobacterium somerae CS2105-BJ

Genome GCF_022430525.1 (Fusobacteriota); 1 of 5 orthologous groups present.

- Lpd, Dihydrolipoyl dehydrogenase (COG1249; EC 1.8.1.4): MKD34_RS13075 (WP_240221735.1, 452 aa), MKD34_RS13820 (WP_240222118.1, 438 aa)
  N(6)-[(R)-dihydrolipoyl]-L-lysyl-[protein] + NAD(+) = N(6)-[(R)-lipoyl]-L-lysyl-[protein] + NADH + H(+)
Not found in this genome: GcvP1 (COG0403), GcvP2 (COG1003), GcvT (COG0404), GcvH (COG0509)
